Glyoxylate and dicarboxylate metabolism in Salibacterium qingdaonense CGMCC 1 6134
Subsystem of EMBL GEMs Salibacterium qingdaonense CGMCC 1 6134, a genome-scale metabolic model of Salibacterium qingdaonense CGMCC 1 6134. It holds 4 reactions and 5 genes.
The model file names no subsystems; reactions are grouped by the subsystem or pathway that their identifiers have in BiGG, VMH, KEGG or MetaCyc, so a group may be only a fragment of its pathway.

1. Glycolate oxidase (GLYCTO1), EC 1.1.3.15
   Glycolate + O2 -> Glyoxylate + Hydrogen peroxide  (cytosol)
   Genes: WP_090925089.1

2. Glyoxylate oxidase (GLXO1)
   Glyoxylate + H2O + Nicotinamide adenine dinucleotide -> 2 H+ + Nicotinamide adenine dinucleotide - reduced + Oxalate  (cytosol)
   Genes: WP_090925384.1 or WP_090926230.1 or WP_090927279.1

3. Serine-glyoxilate aminotransferase (SPT_syn), EC 2.6.1.45
   Glyoxylate + L-Serine <-> Glycine + Hydroxypyruvate  (cytosol)

4. Glycine oxidase (GLYO1), EC 1.4.3.19, 1.4.3.3
   Glycine + H2O + O2 -> Glyoxylate + Hydrogen peroxide + Ammonium  (cytosol)
   Genes: WP_090925205.1

Genes: WP_090925384.1, WP_090926230.1, WP_090927279.1, WP_090925089.1, WP_090925205.1